# Phosphatidylinositol signaling system - Neodiprion virginianus
KEGG pathway nvg04070
Organism: Neodiprion virginianus (Eukaryotes > Animals > Insects > Hymenoptera)
Projected from a reference pathway through KEGG orthologs, so not all of it need apply to this organism.
Only part of this genome's gene assignments is listed here.
Class: Environmental Information Processing > Signal transduction

[Reactions]
  1D-myo-Inositol 3-phosphate => myo-Inositol. 1D-myo-Inositol 3-phosphate + H2O <=> myo-Inositol + Orthophosphate (R01187, EC 3.1.3.25). Catalysed by myo-inositol-1(or 4)-monophosphatase: 124300751.
  myo-Inositol + CDP-diacylglycerol => 1-Phosphatidyl-D-myo-inositol. CDP-diacylglycerol + myo-Inositol <=> CMP + 1-Phosphatidyl-D-myo-inositol (R01802, EC 2.7.8.11). Catalysed by CDP-diacylglycerol--inositol 3-phosphatidyltransferase: Pis (124301028).
  1-Phosphatidyl-D-myo-inositol => 1,2-Diacyl-sn-glycerol + Inositol 1-phosphate. 1-Phosphatidyl-D-myo-inositol + H2O <=> Inositol 1-phosphate + 1,2-Diacyl-sn-glycerol (R03332, EC 3.1.4.11). Catalysed by phosphatidylinositol phospholipase C, gamma-1: 124298827, sl (124299153); phosphatidylinositol phospholipase C, beta: Plc21C (124300958), 124306871, 124309646; phosphatidylinositol phospholipase C, epsilon: 124302670.
  Inositol 1-phosphate => myo-Inositol. Inositol 1-phosphate + H2O <=> myo-Inositol + Orthophosphate (R01185, EC 3.1.3.25). Catalysed by myo-inositol-1(or 4)-monophosphatase: 124300751.
  1,2-Diacyl-sn-glycerol => Phosphatidate. ATP + 1,2-Diacyl-sn-glycerol <=> ADP + Phosphatidate (R02240, EC 2.7.1.107). Catalysed by diacylglycerol kinase (ATP): rdgA (124307262).
  Phosphatidate => CDP-diacylglycerol. CTP + Phosphatidate <=> Diphosphate + CDP-diacylglycerol (R01799, EC 2.7.7.41). Catalysed by phosphatidate cytidylyltransferase: Cds (124296777).
  1-Phosphatidyl-D-myo-inositol => 1-Phosphatidyl-1D-myo-inositol 4-phosphate. ATP + 1-Phosphatidyl-D-myo-inositol <=> ADP + 1-Phosphatidyl-1D-myo-inositol 4-phosphate (R03361, EC 2.7.1.67). Catalysed by phosphatidylinositol 4-kinase A: Pi4KIIIalpha (124300595); phosphatidylinositol 4-kinase type 2: Pi4KIIalpha (124307097); phosphatidylinositol 4-kinase B: fwd (124304006).
  1-Phosphatidyl-1D-myo-inositol 4-phosphate => 1-Phosphatidyl-D-myo-inositol 4,5-bisphosphate. ATP + 1-Phosphatidyl-1D-myo-inositol 4-phosphate <=> ADP + 1-Phosphatidyl-D-myo-inositol 4,5-bisphosphate (R03469, EC 2.7.1.68). Catalysed by 1-phosphatidylinositol-4-phosphate 5-kinase: PIP5K59B (124299923).
  1-Phosphatidyl-D-myo-inositol 4,5-bisphosphate => D-myo-Inositol 1,4,5-trisphosphate + 1,2-Diacyl-sn-glycerol. 1-Phosphatidyl-D-myo-inositol 4,5-bisphosphate + H2O <=> D-myo-Inositol 1,4,5-trisphosphate + 1,2-Diacyl-sn-glycerol (R03435, EC 3.1.4.11). Catalysed by phosphatidylinositol phospholipase C, gamma-1: 124298827, sl; phosphatidylinositol phospholipase C, beta: Plc21C, 124306871, 124309646; phosphatidylinositol phospholipase C, epsilon: 124302670.
  1D-myo-Inositol 1,4-bisphosphate => myo-Inositol 4-phosphate. 1D-myo-Inositol 1,3,4-trisphosphate + H2O <=> D-myo-Inositol 3,4-bisphosphate + Orthophosphate (R03427, EC 3.1.3.57). Catalysed by inositol polyphosphate 1-phosphatase: Ipp (124303644).
  myo-Inositol 4-phosphate => myo-Inositol. myo-Inositol 4-phosphate + H2O <=> myo-Inositol + Orthophosphate (R01186, EC 3.1.3.25). Catalysed by myo-inositol-1(or 4)-monophosphatase: 124300751.
  D-myo-Inositol 1,4,5-trisphosphate => 1D-myo-Inositol 1,3,4,5-tetrakisphosphate. ATP + D-myo-Inositol 1,4,5-trisphosphate <=> ADP + 1D-myo-Inositol 1,3,4,5-tetrakisphosphate (R03433, EC 2.7.1.127). Catalysed by 1D-myo-inositol-triphosphate 3-kinase: IP3K1 (124304788).
  1D-myo-Inositol 1,3,4-trisphosphate => D-myo-Inositol 3,4-bisphosphate. 1D-myo-Inositol 1,4-bisphosphate + H2O <=> myo-Inositol 4-phosphate + Orthophosphate (R03393, EC 3.1.3.57). Catalysed by inositol polyphosphate 1-phosphatase: Ipp.
  1D-myo-Inositol 1,3,4-trisphosphate => 1D-myo-Inositol 1,3,4,6-tetrakisphosphate. ATP + 1D-myo-Inositol 1,3,4-trisphosphate <=> ADP + 1D-myo-Inositol 1,3,4,6-tetrakisphosphate (R03429, EC 2.7.1.159). Catalysed by inositol-1,3,4-trisphosphate 5/6-kinase / inositol-tetrakisphosphate 1-kinase: 124307535.
  1D-myo-Inositol 1,3,4,6-tetrakisphosphate => 1D-myo-Inositol 1,3,4,5,6-pentakisphosphate. ATP + 1D-myo-Inositol 1,3,4,6-tetrakisphosphate <=> ADP + 1D-myo-Inositol 1,3,4,5,6-pentakisphosphate (R03478, EC 2.7.1.140). Catalysed by inositol-polyphosphate multikinase: Ipk2 (124310519).
  Phytic acid => 1-Diphosinositol pentakisphosphate. ATP + Phytic acid <=> ADP + 1-Diphosinositol pentakisphosphate (R05799, EC 2.7.4.24). Catalysed by inositol-hexakisphosphate/diphosphoinositol-pentakisphosphate 1-kinase: l(1)G0196 (124301923).
  1-Diphosinositol pentakisphosphate => 1D-myo-Inositol 1,5-bis(diphosphate) 2,3,4,6-tetrakisphosphate. ATP + 1-Diphosinositol pentakisphosphate <=> ADP + 1D-myo-Inositol 1,5-bis(diphosphate) 2,3,4,6-tetrakisphosphate (R10548, EC 2.7.4.21). Catalysed by inositol-hexakisphosphate 5-kinase: Ip6k (124305965).
  Phytic acid => 5-PP-InsP5. ATP + Phytic acid <=> ADP + 5-PP-InsP5 (R09087, EC 2.7.4.21). Catalysed by inositol-hexakisphosphate 5-kinase: Ip6k.
  5-PP-InsP5 => 1D-myo-Inositol 1,5-bis(diphosphate) 2,3,4,6-tetrakisphosphate. ATP + 5-PP-InsP5 <=> ADP + 1D-myo-Inositol 1,5-bis(diphosphate) 2,3,4,6-tetrakisphosphate (R08964, EC 2.7.4.24). Catalysed by inositol-hexakisphosphate/diphosphoinositol-pentakisphosphate 1-kinase: l(1)G0196.
  1D-myo-Inositol 1,3,4,5-tetrakisphosphate => 1D-myo-Inositol 1,3,4,5,6-pentakisphosphate. ATP + 1D-myo-Inositol 1,3,4,5-tetrakisphosphate <=> ADP + 1D-myo-Inositol 1,3,4,5,6-pentakisphosphate (R10953, EC 2.7.1.151). Catalysed by inositol-polyphosphate multikinase: Ipk2.
  D-myo-Inositol 1,4,5-trisphosphate => 1D-myo-Inositol 1,4,5,6-tetrakisphosphate. ATP + D-myo-Inositol 1,4,5-trisphosphate <=> ADP + 1D-myo-Inositol 1,4,5,6-tetrakisphosphate (R05800, EC 2.7.1.151). Catalysed by inositol-polyphosphate multikinase: Ipk2.
  1D-myo-Inositol 1,4,5,6-tetrakisphosphate => 1D-myo-Inositol 1,3,4,5,6-pentakisphosphate. ATP + 1D-myo-Inositol 1,4,5,6-tetrakisphosphate <=> ADP + 1D-myo-Inositol 1,3,4,5,6-pentakisphosphate (R05801, EC 2.7.1.151). Catalysed by inositol-polyphosphate multikinase: Ipk2.
  1-Phosphatidyl-D-myo-inositol 4,5-bisphosphate => 1-Phosphatidyl-1D-myo-inositol 4-phosphate. 1-Phosphatidyl-D-myo-inositol 4,5-bisphosphate + H2O <=> 1-Phosphatidyl-1D-myo-inositol 4-phosphate + Orthophosphate (R04404, EC 3.1.3.36). Catalysed by inositol polyphosphate 5-phosphatase INPP5B/F: Ocrl (124308499); inositol polyphosphate 5-phosphatase INPP5E: INPP5E (124297318); synaptojanin: Synj (124306268).
  1-Phosphatidyl-1D-myo-inositol 4-phosphate => 1-Phosphatidyl-1D-myo-inositol 3,4-bisphosphate. ATP + 1-Phosphatidyl-1D-myo-inositol 4-phosphate <=> ADP + 1-Phosphatidyl-1D-myo-inositol 3,4-bisphosphate (R05795, EC 2.7.1.154). Catalysed by phosphatidylinositol-4-phosphate 3-kinase: Pi3K68D (124306682); phosphoinositide-3-kinase regulatory subunit alpha/beta/delta: Pi3K21B (124306415).
  1-Phosphatidyl-1D-myo-inositol 3-phosphate => 1-Phosphatidyl-D-myo-inositol. 1-Phosphatidyl-1D-myo-inositol 3-phosphate + H2O <=> 1-Phosphatidyl-D-myo-inositol + Orthophosphate (R03363, EC 3.1.3.67). Catalysed by phosphatidylinositol-3,4,5-trisphosphate 3-phosphatase and dual-specificity protein phosphatase PTEN: Pten (124296708).
  1-Phosphatidyl-D-myo-inositol => 1-Phosphatidyl-1D-myo-inositol 3-phosphate. ATP + 1-Phosphatidyl-D-myo-inositol <=> ADP + 1-Phosphatidyl-1D-myo-inositol 3-phosphate (R03362, EC 2.7.1.137, 2.7.1.154). Catalysed by phosphatidylinositol 3-kinase: Pi3K59F (124307937); phosphatidylinositol-4-phosphate 3-kinase: Pi3K68D; phosphoinositide-3-kinase regulatory subunit alpha/beta/delta: Pi3K21B.
  1-Phosphatidyl-1D-myo-inositol 3-phosphate => 1-Phosphatidyl-1D-myo-inositol 3,5-bisphosphate. ATP + 1-Phosphatidyl-1D-myo-inositol 3-phosphate <=> ADP + 1-Phosphatidyl-1D-myo-inositol 3,5-bisphosphate (R05802, EC 2.7.1.150). Catalysed by 1-phosphatidylinositol-3-phosphate 5-kinase: fab1 (124299380).
  1-Phosphatidyl-1D-myo-inositol 3,5-bisphosphate => 1-Phosphatidyl-1D-myo-inositol 5-phosphate. 1-Phosphatidyl-1D-myo-inositol 3,5-bisphosphate + H2O <=> 1-Phosphatidyl-1D-myo-inositol 5-phosphate + Orthophosphate (R10928, EC 3.1.3.95). Catalysed by myotubularin-related protein 1/2: mtm (124300883); myotubularin-related protein 3/4: 124299251; myotubularin-related protein 6/7/8: Mtmr6 (124308021); myotubularin-related protein 14: EDTP (124306316).
  1-Phosphatidyl-1D-myo-inositol 5-phosphate => 1-Phosphatidyl-D-myo-inositol 4,5-bisphosphate. ATP + 1-Phosphatidyl-1D-myo-inositol 5-phosphate <=> ADP + 1-Phosphatidyl-D-myo-inositol 4,5-bisphosphate (R05803, EC 2.7.1.149). Catalysed by 1-phosphatidylinositol-5-phosphate 4-kinase: PIP4K (124301899).
  1-Phosphatidyl-D-myo-inositol 4,5-bisphosphate => Phosphatidylinositol-3,4,5-trisphosphate. ATP + 1-Phosphatidyl-D-myo-inositol 4,5-bisphosphate <=> ADP + Phosphatidylinositol-3,4,5-trisphosphate (R04545, EC 2.7.1.153). Catalysed by phosphatidylinositol-4,5-bisphosphate 3-kinase catalytic subunit alpha/beta/delta: Pi3K92E (124301799); phosphoinositide-3-kinase regulatory subunit alpha/beta/delta: Pi3K21B.
  Phosphatidylinositol-3,4,5-trisphosphate => 1-Phosphatidyl-D-myo-inositol 4,5-bisphosphate. Phosphatidylinositol-3,4,5-trisphosphate + H2O <=> 1-Phosphatidyl-D-myo-inositol 4,5-bisphosphate + Orthophosphate (R04513, EC 3.1.3.67). Catalysed by phosphatidylinositol-3,4,5-trisphosphate 3-phosphatase and dual-specificity protein phosphatase PTEN: Pten.
  Phosphatidylinositol-3,4,5-trisphosphate => 1-Phosphatidyl-1D-myo-inositol 3,4-bisphosphate. Phosphatidylinositol-3,4,5-trisphosphate + H2O <=> 1-Phosphatidyl-1D-myo-inositol 3,4-bisphosphate + Orthophosphate (R09827, EC 3.1.3.36). Catalysed by inositol polyphosphate 5-phosphatase INPP5B/F: Ocrl; inositol polyphosphate 5-phosphatase INPP5E: INPP5E; synaptojanin: Synj.
  1-Phosphatidyl-1D-myo-inositol 4-phosphate => 1,2-Diacyl-sn-glycerol + 1D-myo-Inositol 1,4-bisphosphate. 1-Phosphatidyl-1D-myo-inositol 4-phosphate + H2O <=> 1D-myo-Inositol 1,4-bisphosphate + 1,2-Diacyl-sn-glycerol (R10952, EC 3.1.4.11). Catalysed by phosphatidylinositol phospholipase C, gamma-1: 124298827, sl; phosphatidylinositol phospholipase C, beta: Plc21C, 124306871, 124309646; phosphatidylinositol phospholipase C, epsilon: 124302670.
  1-Phosphatidyl-1D-myo-inositol 4-phosphate => 1-Phosphatidyl-D-myo-inositol. 1-Phosphatidyl-1D-myo-inositol 4-phosphate + H2O <=> 1-Phosphatidyl-D-myo-inositol + Orthophosphate (R11680, EC 3.1.3.-). Catalysed by phosphatidylinositol 4-phosphatase: Sac1 (124300310); phosphatidylinositol 4-phosphatase: sp3 (124302286).
  1-Phosphatidyl-D-myo-inositol => 1-Phosphatidyl-1D-myo-inositol 5-phosphate. ATP + 1-Phosphatidyl-D-myo-inositol <=> ADP + 1-Phosphatidyl-1D-myo-inositol 5-phosphate (R10951, EC 2.7.1.150). Catalysed by 1-phosphatidylinositol-3-phosphate 5-kinase: fab1.

[Other genes on the map]
  124298882: calmodulin-beta-like isoform X1 [K02183]
  124301775: calmodulin [K02183]
  124307852: calmodulin-like protein 4 [K02183]
  Pkc53E (124301850): protein kinase C, brain isozyme isoform X1 [K02677; EC 2.7.11.13]
  Itpr (124304355): inositol 1,4,5-triphosphate receptor type 1 [K04958]
  124306913: Golgi-resident PAP phosphatase [K15759; EC 3.1.3.7]
